Organism: Cellulomonas terrae. Proteins placed by automatic annotation (unreviewed entries).

Sub-pathway: L-tryptophan from chorismate
Step 1 of 5: anthranilate synthase (EC 4.1.3.27). Genes: trpE (CTE05_10610, A0A511JHR1)
  chorismate + L-glutamine = anthranilate + pyruvate + L-glutamate + H(+) [RHEA:21732]
Step 2 of 5: anthranilate phosphoribosyltransferase (EC 2.4.2.18). Genes: trpD1 (CTE05_04890, A0A511JG29)
  N-(5-phospho-beta-D-ribosyl)anthranilate + diphosphate = 5-phospho-alpha-D-ribose 1-diphosphate + anthranilate [RHEA:11768]
Step 4 of 5: indole-3-glycerol-phosphate synthase (EC 4.1.1.48). Genes: trpC1 (CTE05_10560, A0A511JI46)
  1-(2-carboxyphenylamino)-1-deoxy-D-ribulose 5-phosphate + H(+) = (1S,2R)-1-C-(indol-3-yl)glycerol 3-phosphate + CO2 + H2O [RHEA:23476]
Step 5 of 5: tryptophan synthase (EC 4.2.1.20). Genes: trpA (CTE05_10540, A0A511JHN1), trpB (CTE05_10550, A0A511JHN4), trpB (CTE05_31960, A0A511JNY8)
  (1S,2R)-1-C-(indol-3-yl)glycerol 3-phosphate + L-serine = D-glyceraldehyde 3-phosphate + L-tryptophan + H2O [RHEA:10532]

Pathway: L-tryptophan biosynthesis (amino-acid biosynthesis) in Cellulomonas terrae.
